Organism: Calamus simplicifolius
Source: MapMan bin assignment (PLAZA 5.0)

Protein kinase component (1):
CALSI_Maker00046545

Kinase component (5):
CALSI_Maker00000181, CALSI_Maker00000323, CALSI_Maker00027457, CALSI_Maker00030553, CALSI_Maker00039097

Dynamically associated protein kinase (4):
CALSI_Maker00020786, CALSI_Maker00014842, CALSI_Maker00047779, CALSI_Maker00024708

MapMan bin: External stimuli response > pathogen > pattern-triggered immunity (PTI) network > bacterial elicitor response > FLS2-BAK1 flagellin receptor complex
Identifier: 26.9.1.1.1
Parent bin: External stimuli response > pathogen > pattern-triggered immunity (PTI) network > bacterial elicitor response
Child terms with annotated genes: External stimuli response > pathogen > pattern-triggered immunity (PTI) network > bacterial elicitor response > FLS2-BAK1 flagellin receptor complex > flagellin receptor protein kinase component (FLS2) (1); External stimuli response > pathogen > pattern-triggered immunity (PTI) network > bacterial elicitor response > FLS2-BAK1 flagellin receptor complex > co-receptor kinase component (BAK1) (5); External stimuli response > pathogen > pattern-triggered immunity (PTI) network > bacterial elicitor response > FLS2-BAK1 flagellin receptor complex > dynamically associated protein kinase (BIK1) (4)
